MapMan bin: Cellular respiration > oxidative phosphorylation > cytochrome c oxidase complex > core components
Species: Micromonas commoda
Database: MapMan bin assignment (PLAZA 5.0)
Identifier: 2.4.5.1
Parent bin: Cellular respiration > oxidative phosphorylation > cytochrome c oxidase complex
Child terms with annotated genes: Cellular respiration > oxidative phosphorylation > cytochrome c oxidase complex > core components > component COX5b (1); Cellular respiration > oxidative phosphorylation > cytochrome c oxidase complex > core components > component COX5c (1); Cellular respiration > oxidative phosphorylation > cytochrome c oxidase complex > core components > component COX6a (1)

Cellular respiration > oxidative phosphorylation > cytochrome c oxidase complex > core components > component COX5b (1):
- MCO13G540

Cellular respiration > oxidative phosphorylation > cytochrome c oxidase complex > core components > component COX5c (1):
MCO09G264

Cellular respiration > oxidative phosphorylation > cytochrome c oxidase complex > core components > component COX6a (1):
- MCO08G099
